Pathway: Bacterial chemotaxis - Treponema medium
KEGG pathway tmed02030
Organism: Treponema medium (Prokaryotes > Bacteria > Spirochaetota > Treponema)
The steps and any description are KEGG's general ones. This genome's genes are matched to them by orthology.
Class: Cellular Processes > Cell motility

Chemotaxis is the process by which cells sense chemical gradients in their environment and then move towards more favorable conditions. In chemotaxis, events at the receptors control autophosphorylation of the CheA histidine kinase, and the phosphohistidine is the substrate for the response regulator CheY, which catalyzes the transfer of the phosphoryl group to a conserved aspartate. The resulting CheY-P can interact with the switch mechanism in the motor. This interaction causes a change in behavior, such as in direction or speed of rotation of flagella.

[Interactions and regulation (reference wiring, genes placed by orthology)]
* DWB79_10740 [cheA] activates DWB79_10725 [cheY] and DWB79_07505 [cheB] by phosphorylation.
* DWB79_07505 [cheB] activates and inhibits DWB79_00155 [mcp] group (DWB79_00155 [mcp], DWB79_00210 [mcp], DWB79_00230 [mcp], DWB79_00415 [mcp], DWB79_00715 [mcp], DWB79_00720 [mcp], DWB79_01150 [mcp], DWB79_01170 [mcp], DWB79_01245 [mcp], DWB79_01635 [mcp], DWB79_02145 [mcp], DWB79_02805 [mcp], DWB79_03040 [mcp], DWB79_03290 [mcp], DWB79_03440 [mcp], DWB79_03560 [mcp], DWB79_04260 [mcp], DWB79_04460 [mcp], DWB79_05300 [mcp], DWB79_07215 [mcp], DWB79_08715 [mcp], DWB79_10000 [mcp], DWB79_11145 [mcp], DWB79_11915 [mcp]) by demethylation.
* DWB79_00155 [mcp] group activates the complex of DWB79_09550 [cheW]/DWB79_10735 [cheW] + DWB79_10740 [cheA].
* DWB79_10725 [cheY] acts indirectly on the complex of fliN + fliM + fliG/DWB79_10530 [fliG].
* The complex of fliN + fliM + fliG/DWB79_10530 [fliG] acts indirectly on the complex of DWB79_07940 [motA] + motB.
* DWB79_07500 [cheR] activates and inhibits DWB79_00155 [mcp] group by methylation.
* DWB79_10730 [cheX] inhibits DWB79_10725 [cheY] by dephosphorylation.
* fliN inhibits DWB79_10725 [cheY] by dephosphorylation.
* D-Galactose activates DWB79_06085 [mglB].

[Genes]
* DWB79_00155: methyl-accepting chemotaxis protein [K03406]
* DWB79_00210: methyl-accepting chemotaxis protein [K03406]
* DWB79_00230: methyl-accepting chemotaxis protein [K03406]
* DWB79_00415: methyl-accepting chemotaxis protein [K03406]
* DWB79_00715: methyl-accepting chemotaxis protein [K03406]
* DWB79_00720: methyl-accepting chemotaxis protein [K03406]
* DWB79_01150: methyl-accepting chemotaxis protein [K03406]
* DWB79_01170: methyl-accepting chemotaxis protein [K03406]
* DWB79_01245: methyl-accepting chemotaxis protein [K03406]
* DWB79_01635: methyl-accepting chemotaxis protein [K03406]
* DWB79_02145: chemotaxis protein [K03406]
* DWB79_02805: methyl-accepting chemotaxis protein [K03406]
* DWB79_03040: methyl-accepting chemotaxis protein [K03406]
* DWB79_03290: methyl-accepting chemotaxis protein [K03406]
* DWB79_03440: methyl-accepting chemotaxis protein [K03406]
* DWB79_03560: methyl-accepting chemotaxis protein [K03406]
* DWB79_04260: methyl-accepting chemotaxis protein [K03406]
* DWB79_04460: methyl-accepting chemotaxis protein [K03406]
* DWB79_05300: methyl-accepting chemotaxis protein [K03406]
* DWB79_07215: methyl-accepting chemotaxis protein [K03406]
* DWB79_08715: methyl-accepting chemotaxis protein [K03406]
* DWB79_10000: methyl-accepting chemotaxis protein [K03406]
* DWB79_11145: methyl-accepting chemotaxis protein [K03406]
* DWB79_11915: methyl-accepting chemotaxis protein [K03406]
* DWB79_06085: sugar-binding lipoprotein [K10540]
* DWB79_10740: chemotaxis protein CheA [K03407; EC 2.7.13.3]
* DWB79_09550: chemotaxis protein CheW [K03408]
* DWB79_10735: chemotaxis protein CheW [K03408]
* DWB79_10725: response regulator [K03413]
* DWB79_10730: chemotaxis protein CheX [K03409]
* DWB79_07505: chemotaxis response regulator protein-glutamate methylesterase [K03412; EC 3.1.1.61, 3.5.1.44]
* DWB79_07500: protein-glutamate O-methyltransferase CheR [K00575; EC 2.1.1.80]
* DWB79_10530: flagellar motor switch protein FliG [K02410]
* fliG (DWB79_11420): flagellar motor switch protein FliG [K02410]
* fliM (DWB79_07955): flagellar motor switch protein FliM [K02416]
* fliN (DWB79_07960): flagellar motor switch protein FliN [K02417]
* DWB79_07940: motility protein A [K02556]
* motB (DWB79_07945): flagellar motor protein MotB [K02557]
